# Salivary secretion - Talpa occidentalis (Iberian mole)
KEGG pathway tod04970
Organism: Talpa occidentalis (Iberian mole) (Eukaryotes > Animals > Mammals > Eulipotyphla)
The steps and any description are KEGG's general ones. This genome's genes are matched to them by orthology.
Class: Organismal Systems > Digestive system

Interactions and regulation (reference wiring, genes placed by orthology):
  Key: -> activation, -| inhibition, => induced expression, =| repressed expression, --- binding, -+- dissociation, ..> indirect effect, -/- lost interaction, ... state change.
  L-Noradrenaline -> ADRB1/ADRB2/ADRB3; ADRA1A/ADRA1B/ADRA1D
  ADRB1/ADRB2/ADRB3 -> 119236959 [GNAS]/119236970 [GNAS]
  119236959 [GNAS]/119236970 [GNAS] -> ADCY1 group (ADCY1, ADCY2, ADCY3, ADCY4, ADCY5, ADCY6, ADCY7, ADCY8, ADCY9)
  ADCY1 group -> 3',5'-Cyclic AMP
  3',5'-Cyclic AMP -> PRKACB/PRKACA
  PRKACB/PRKACA ..> VAMP2
  ADRA1A/ADRA1B/ADRA1D -> 119232758 [GNAQ]
  119232758 [GNAQ] -> PLCB4 group (PLCB4, PLCB1, PLCB2, PLCB3)
  PLCB4 group -> Diacylglycerol; D-myo-Inositol 1,4,5-trisphosphate
  Diacylglycerol -> PRKCA/PRKCB/PRKCG
  D-myo-Inositol 1,4,5-trisphosphate -> ITPR1/ITPR2/ITPR3
  Acetylcholine -> CHRM3
  CHRM3 -> 119232758 [GNAQ]
  Calcium cation -> CALML4 group (CALML4, CALM1, CALML5, CALM3, CALM2, 119244652 [CALM], 119256891 [CALM])
  Calcium cation ..> KCNN4; KCNMA1; BEST2; AQP5
  CALML4 group -> NOS1
  NOS1 -> Nitric oxide
  Nitric oxide -> GUCY1A1 group (GUCY1A1, GUCY1A2, GUCY1B1, 119259767 [GUCY1B])
  GUCY1A1 group -> 3',5'-Cyclic GMP
  3',5'-Cyclic GMP -> PRKG2
  PRKG2 -> BST1 group (BST1, 119260627 [CD38], 119260628 [CD38], 119260630 [CD38], 119261103 [CD38], 119261298 [CD38])
  BST1 group -> Cyclic ADP-ribose
  Cyclic ADP-ribose -> RYR3
  AQP5 ... AQP5

Genes:
  119235260: pancreatic alpha-amylase [K01176; EC 3.2.1.1]
  119260627: ADP-ribosyl cyclase/cyclic ADP-ribose hydrolase 1-like [K01242; EC 3.2.2.6, 2.4.99.20]
  119260628: ADP-ribosyl cyclase/cyclic ADP-ribose hydrolase 1-like [K01242; EC 3.2.2.6, 2.4.99.20]
  119260630: ADP-ribosyl cyclase/cyclic ADP-ribose hydrolase 1-like [K01242; EC 3.2.2.6, 2.4.99.20]
  119261103: ADP-ribosyl cyclase/cyclic ADP-ribose hydrolase 1-like isoform X2 [K01242; EC 3.2.2.6, 2.4.99.20]
  119261298: ADP-ribosyl cyclase/cyclic ADP-ribose hydrolase 1-like [K01242; EC 3.2.2.6, 2.4.99.20]
  FXYD2 (119240716): sodium/potassium-transporting ATPase subunit gamma isoform X1 [K01538]
  ATP1A1 (119237084): sodium/potassium-transporting ATPase subunit alpha-1 isoform X1 [K01539; EC 7.2.2.13]
  ATP1A4 (119241403): sodium/potassium-transporting ATPase subunit alpha-4 isoform X1 [K01539; EC 7.2.2.13]
  119241404: sodium/potassium-transporting ATPase subunit alpha-2 isoform X2 [K01539; EC 7.2.2.13]
  ATP1A3 (119249373): sodium/potassium-transporting ATPase subunit alpha-3 [K01539; EC 7.2.2.13]
  ATP1B2 (119232242): sodium/potassium-transporting ATPase subunit beta [K01540]
  ATP1B1 (119241311): sodium/potassium-transporting ATPase subunit beta [K01540]
  ATP1B4 (119246544): sodium/potassium-transporting ATPase subunit beta [K01540]
  ATP1B3 (119257710): sodium/potassium-transporting ATPase subunit beta [K01540]
  CALML4 (119238785): calmodulin-like protein 4 [K02183]
  CALM1 (119239286): calmodulin-1 [K02183]
  119244652: calmodulin [K02183]
  CALML5 (119245264): calmodulin-like protein 5 [K02183]
  CALM3 (119249470): calmodulin-3 isoform X1 [K02183]
  119256891: calmodulin [K02183]
  CALM2 (119259328): calmodulin-2 [K02183]
  PRKCA (119231758): protein kinase C alpha type [K02677; EC 2.7.11.13]
  CHRM3 (119244498): muscarinic acetylcholine receptor M3 [K04131]
  ADRA1A (119233905): alpha-1A adrenergic receptor [K04135]
  ADRA1B (119236252): adrenergic receptor alpha-1B [K04136]
  ADRA1D (119235348): adrenergic receptor alpha-1D [K04137]
  ADRB1 (119234190): adrenergic receptor beta-1 [K04141]
  ADRB2 (119242701): adrenergic receptor beta-2 [K04142]
  ADRB3 (119257809): adrenergic receptor beta-3 [K04143]
  PRKACB (119236720): cAMP-dependent protein kinase catalytic subunit beta isoform X2 [K04345; EC 2.7.11.11]
  PRKACA (119241031): cAMP-dependent protein kinase catalytic subunit alpha isoform X1 [K04345; EC 2.7.11.11]
  119236959: LOW QUALITY PROTEIN: guanine nucleotide-binding protein G(s) subunit alpha isoforms XLas-like [K04632]
  119236970: neuroendocrine secretory protein 55-like [K04632]
  119232758: guanine nucleotide-binding protein G(q) subunit alpha [K04634]
  KCNMA1 (119234626): calcium-activated potassium channel subunit alpha-1 isoform X7 [K04936]
  KCNN4 (119249405): intermediate conductance calcium-activated potassium channel protein 4 [K04945]
  ITPR1 (119255045): inositol 1,4,5-trisphosphate receptor type 1 [K04958]
  ITPR2 (119247621): inositol 1,4,5-trisphosphate receptor type 2 isoform X1 [K04959]
  ITPR3 (119252349): inositol 1,4,5-trisphosphate receptor type 3 isoform X1 [K04960]
  RYR3 (119239532): ryanodine receptor 3 [K04963]
  119248002: transient receptor potential cation channel subfamily V member 6 [K04975]
  SLC9A1 (119235177): sodium/hydrogen exchanger 1 [K05742]
  ATP2B4 (119234364): plasma membrane calcium-transporting ATPase 4 isoform X1 [K05850; EC 7.2.2.10]
  ATP2B3 (119245811): plasma membrane calcium-transporting ATPase 3 isoform X1 [K05850; EC 7.2.2.10]
  ATP2B1 (119247443): plasma membrane calcium-transporting ATPase 1 isoform X1 [K05850; EC 7.2.2.10]
  ATP2B2 (119255512): plasma membrane calcium-transporting ATPase 2 isoform X1 [K05850; EC 7.2.2.10]
  PLCB4 (119232648): 1-phosphatidylinositol 4,5-bisphosphate phosphodiesterase beta-4 [K05858; EC 3.1.4.11]
  PLCB1 (119232657): 1-phosphatidylinositol 4,5-bisphosphate phosphodiesterase beta-1 isoform X6 [K05858; EC 3.1.4.11]
  PLCB2 (119238483): 1-phosphatidylinositol 4,5-bisphosphate phosphodiesterase beta-2 [K05858; EC 3.1.4.11]
  PLCB3 (119250024): 1-phosphatidylinositol 4,5-bisphosphate phosphodiesterase beta-3 [K05858; EC 3.1.4.11]
  ADCY1 (119231485): adenylate cyclase type 1 isoform X1 [K08041; EC 4.6.1.1]
  ADCY2 (119260631): adenylate cyclase type 2 isoform X1 [K08042; EC 4.6.1.1]
  ADCY3 (119259500): adenylate cyclase type 3 [K08043; EC 4.6.1.1]
  ADCY4 (119238960): adenylate cyclase type 4 isoform X1 [K08044; EC 4.6.1.1]
  ADCY5 (119257456): adenylate cyclase type 5 [K08045; EC 4.6.1.1]
  ADCY6 (119247875): adenylate cyclase type 6 isoform X2 [K08046; EC 4.6.1.1]
  ADCY7 (119249160): adenylate cyclase type 7 [K08047; EC 4.6.1.1]
  ADCY8 (119237825): adenylate cyclase type 8 isoform X1 [K08048; EC 4.6.1.1]
  ADCY9 (119241983): adenylate cyclase type 9 [K08049; EC 4.6.1.1]
  AQP5 (119247901): aquaporin-5 [K09867]
  SLC12A2 (119243516): solute carrier family 12 member 2 [K10951]
  GUCY1A1 (119234846): guanylate cyclase soluble subunit alpha-1 [K12318; EC 4.6.1.2]
  GUCY1A2 (119240897): guanylate cyclase soluble subunit alpha-2 [K12318; EC 4.6.1.2]
  GUCY1B1 (119233404): guanylate cyclase soluble subunit beta-1 [K12319; EC 4.6.1.2]
  119259767: guanylate cyclase soluble subunit beta-2-like [K12319; EC 4.6.1.2]
  LPO (119230904): lactoperoxidase [K12550; EC 1.11.1.7]
  NOS1 (119244938): nitric oxide synthase, brain isoform X1 [K13240; EC 1.14.13.39]
  VAMP2 (119232258): vesicle-associated membrane protein 2 isoform X2 [K13504]
  SLC4A2 (119248873): anion exchange protein 2 [K13855]
  BEST2 (119239999): bestrophin-2 isoform X1 [K13879]
  119231917: cystatin-C [K13899]
  119248783: LOW QUALITY PROTEIN: mucin-5AC [K13908]
  MUC5B (119248784): LOW QUALITY PROTEIN: mucin-5B [K13908]
  119247522: lysozyme C [K13915; EC 3.2.1.17]
  119247523: lysozyme C [K13915; EC 3.2.1.17]
  119247524: lysozyme C-like [K13915; EC 3.2.1.17]
  CAMP (119259496): cathelicidin antimicrobial peptide [K13916]
  BST1 (119260888): ADP-ribosyl cyclase/cyclic ADP-ribose hydrolase 2 isoform X1 [K18152; EC 3.2.2.6, 2.4.99.20]
  PRKG2 (119260972): cGMP-dependent protein kinase 2 isoform X2 [K19477; EC 2.7.11.12]
  PRKCB (119241818): protein kinase C beta type isoform X2 [K19662; EC 2.7.11.13]
  PRKCG (119249714): protein kinase C gamma type [K19663; EC 2.7.11.13]
